# Ascorbate and aldarate metabolism - Acidisarcina polymorpha
KEGG pathway abas00053
Organism: Acidisarcina polymorpha (Prokaryotes > Bacteria > Acidobacteriota > Acidisarcina)
Derived from the reference map by orthology, which does not show that the pathway is active here.
Class: Metabolism > Carbohydrate metabolism

UDP-GlcA/GalA biosynthesis, UDP-Glc => UDP-GlcA => UDP-GalA (module M00999, complete in this genome)
1) UDP-glucose => UDP-glucuronate. UDP-glucose + H2O + 2 NAD+ <=> UDP-glucuronate + 2 NADH + 2 H+ (R00286, EC 1.1.1.22). Catalysed by UDPglucose 6-dehydrogenase: ACPOL_4145.
2) UDP-glucuronate <=> UDP-D-galacturonate (R01385, EC 5.1.3.6). Catalysed by UDP-glucuronate 4-epimerase: ACPOL_3657.

Further reactions
- beta-D-Glucuronoside => D-Glucuronate. H2O + beta-D-Glucuronoside <=> D-Glucuronate + Alcohol (R01478, EC 3.2.1.31). Catalysed by beta-glucuronidase: ACPOL_2009.
- L-Gulonate <=> L-Gulono-1,4-lactone. L-Gulono-1,4-lactone + H2O <=> L-Gulonate (R02933, EC 3.1.1.17). Catalysed by gluconolactonase: ACPOL_3231.
- L-Xylulose 5-phosphate => L-Ribulose 5-phosphate. L-Ribulose 5-phosphate <=> L-Xylulose 5-phosphate (R03244, EC 5.1.3.22). Catalysed by L-ribulose-5-phosphate 3-epimerase: ACPOL_2201, ACPOL_3225.
- L-Ribulose 5-phosphate <=> D-Xylulose 5-phosphate (R05850, EC 5.1.3.4). Catalysed by L-ribulose-5-phosphate 4-epimerase: ACPOL_2412.
- myo-Inositol => D-Glucuronate. myo-Inositol + Oxygen <=> D-Glucuronate + H2O (R01184, EC 1.13.99.1). Catalysed by inositol oxygenase: ACPOL_4968.
- GDP-mannose <=> GDP-L-galactose (R00889, EC 5.1.3.18). Catalysed by GDP-D-mannose 3', 5'-epimerase: ACPOL_5967, ACPOL_1917.
- L-Galactose => L-Galactono-1,4-lactone. L-Galactose + NAD+ <=> L-Galactono-1,4-lactone + NADH + H+ (R07675, EC 1.1.1.122). Catalysed by D-threo-aldose 1-dehydrogenase: ACPOL_2911.
- L-Lyxonate => 2-Dehydro-3-deoxy-L-arabinonate. L-Lyxonate <=> 2-Dehydro-3-deoxy-L-arabinonate + H2O (R12761, EC 4.2.1.176). Catalysed by L-lyxonate dehydratase: ACPOL_3229.
- GDP-mannose <=> GDP-L-gulose (R07672, EC 5.1.3.18). Catalysed by GDP-D-mannose 3', 5'-epimerase: ACPOL_5967, ACPOL_1917.
- GDP-L-gulose <=> GDP-L-galactose (R07673, EC 5.1.3.-). Catalysed by GDP-D-mannose 3', 5'-epimerase: ACPOL_5967, ACPOL_1917.
- L-Arabinonate <=> 2-Dehydro-3-deoxy-L-arabinonate. L-Arabinonate <=> 2-Dehydro-3-deoxy-L-arabinonate + H2O (R02522, EC 4.2.1.25). Catalysed by L-arabonate dehydrase: ACPOL_1524.

Modules complete in this genome
- UDP-GlcA/GalA biosynthesis, UDP-Glc => UDP-GlcA => UDP-GalA (M00999)
